Pantothenate and CoA biosynthesis - Colletotrichum lupini
KEGG pathway clup00770
Organism: Colletotrichum lupini (Eukaryotes > Fungi > Ascomycetes > Sordariomycetes)
Projected from a reference pathway through KEGG orthologs, so not all of it need apply to this organism.
Only part of this genome's gene assignments is listed here.
Class: Metabolism > Metabolism of cofactors and vitamins

Pantothenate biosynthesis, valine/L-aspartate => pantothenate (module M00119, partly present)
(1) L-Valine <=> 3-Methyl-2-oxobutanoic acid. L-Valine + 2-Oxoglutarate <=> 3-Methyl-2-oxobutanoic acid + L-Glutamate (R01214, EC 2.6.1.42). Catalysed by branched-chain amino acid aminotransferase: CLUP02_02301, CLUP02_11335, CLUP02_11604, CLUP02_16410.
(2) 3-Methyl-2-oxobutanoic acid => 2-Dehydropantoate. 5,10-Methylenetetrahydrofolate + 3-Methyl-2-oxobutanoic acid + H2O <=> Tetrahydrofolate + 2-Dehydropantoate (R01226, EC 2.1.2.11). Catalysed by 3-methyl-2-oxobutanoate hydroxymethyltransferase: CLUP02_16440.
(3) 2-Dehydropantoate <=> (R)-Pantoate. (R)-Pantoate + NADP+ <=> 2-Dehydropantoate + NADPH + H+ (R02472, EC 1.1.1.169). Catalysed by 2-dehydropantoate 2-reductase: CLUP02_02986.
(4) New starting compound: L-Aspartate => beta-Alanine. Reaction R00489.
(5) (R)-Pantoate + beta-Alanine => Pantothenate. ATP + (R)-Pantoate + beta-Alanine <=> AMP + Diphosphate + Pantothenate (R02473, EC 6.3.2.1). Catalysed by pantoate--beta-alanine ligase: CLUP02_15542.

Coenzyme A biosynthesis, pantothenate => CoA (module M00120, partly present)
(1) Pantothenate => D-4'-Phosphopantothenate. ATP + Pantothenate <=> ADP + D-4'-Phosphopantothenate (R03018, EC 2.7.1.33). Catalysed by type II pantothenate kinase: CLUP02_08457.
(2) D-4'-Phosphopantothenate => (R)-4'-Phosphopantothenoyl-L-cysteine. ATP + D-4'-Phosphopantothenate + L-Cysteine <=> AMP + Diphosphate + (R)-4'-Phosphopantothenoyl-L-cysteine (R04230, EC 6.3.2.51). Catalysed by phosphopantothenate---cysteine ligase (ATP): CLUP02_08840.
(3) (R)-4'-Phosphopantothenoyl-L-cysteine => Pantetheine 4'-phosphate. (R)-4'-Phosphopantothenoyl-L-cysteine <=> Pantetheine 4'-phosphate + CO2 (R03269, EC 4.1.1.36). Catalysed by phosphopantothenoylcysteine decarboxylase: CLUP02_10896.
(4) Pantetheine 4'-phosphate <=> Dephospho-CoA. Reaction R03035.
(5) Dephospho-CoA => CoA. ATP + Dephospho-CoA <=> ADP + CoA (R00130, EC 2.7.1.24). Catalysed by dephospho-CoA kinase: CLUP02_03524.

Further reactions
- 3-Aminopropanal => beta-Alanine. 3-Aminopropanal + NAD+ + H2O <=> beta-Alanine + NADH + H+ (R00904, EC 1.2.1.3). Catalysed by aldehyde dehydrogenase (NAD+): CLUP02_01435, CLUP02_02053, CLUP02_14397, CLUP02_17224.
- Pyruvate => (S)-2-Acetolactate. (S)-2-Acetolactate + CO2 <=> 2 Pyruvate (R00226, EC 2.2.1.6). Catalysed by acetolactate synthase I/II/III large subunit: CLUP02_12028; acetolactate synthase I/III small subunit: CLUP02_01163.
- (R)-2,3-Dihydroxy-3-methylbutanoate => 3-Methyl-2-oxobutanoic acid. (R)-2,3-Dihydroxy-3-methylbutanoate <=> 3-Methyl-2-oxobutanoic acid + H2O (R04441, EC 4.2.1.9). Catalysed by dihydroxy-acid dehydratase: CLUP02_02415, CLUP02_09860.
- 5,6-Dihydrouracil => 3-Ureidopropionate. 5,6-Dihydrouracil + H2O <=> 3-Ureidopropionate (R02269, EC 3.5.2.2). Catalysed by dihydropyrimidinase: CLUP02_00557.
- Pantetheine => Pantetheine 4'-phosphate. ATP + Pantetheine <=> ADP + Pantetheine 4'-phosphate (R02971, EC 2.7.1.33). Catalysed by type II pantothenate kinase: CLUP02_08457.
- N-((R)-Pantothenoyl)-L-cysteine => (R)-4'-Phosphopantothenoyl-L-cysteine. ATP + N-((R)-Pantothenoyl)-L-cysteine <=> ADP + (R)-4'-Phosphopantothenoyl-L-cysteine (R04391, EC 2.7.1.33). Catalysed by type II pantothenate kinase: CLUP02_08457.
